Pathway: Thiamine metabolism - Stieleria maiorica
KEGG pathway smam00730
Organism: Stieleria maiorica (Prokaryotes > Bacteria > Planctomycetota > Stieleria)
The steps and any description are KEGG's general ones. This genome's genes are matched to them by orthology.
Class: Metabolism > Metabolism of cofactors and vitamins

Thiamine biosynthesis, prokaryotes, AIR (+ DXP/glycine) => TMP/TPP (module M00895, partly present)
Step 1: Sulfur-carrier protein => Adenylyl-[sulfur-carrier protein]. Reaction R07459. No gene is listed for this step.
Step 2: Adenylyl-[sulfur-carrier protein] => Thiocarboxy-[sulfur-carrier protein]. Reaction R07461. No gene is listed for this step.
Step 3: New starting compound: Glycine => Iminoglycine. Glycine + Oxygen <=> Iminoglycine + Hydrogen peroxide (R07463, EC 1.4.3.19). Catalysed by glycine oxidase: thiO (Mal15_61010).
Step 4: 1-Deoxy-D-xylulose 5-phosphate + Iminoglycine + Thiocarboxy-[sulfur-carrier protein] => 2-[(2R,5Z)-2-Carboxy-4-methylthiazol-5(2H)-ylidene]ethyl phosphate. 1-Deoxy-D-xylulose 5-phosphate + Iminoglycine + Thiocarboxy-[sulfur-carrier protein] <=> 2-[(2R,5Z)-2-Carboxy-4-methylthiazol-5(2H)-ylidene]ethyl phosphate + Sulfur-carrier protein + 2 H2O (R10247, EC 2.8.1.10). Catalysed by thiazole synthase: thiG (Mal15_08750).
Step 5: 2-[(2R,5Z)-2-Carboxy-4-methylthiazol-5(2H)-ylidene]ethyl phosphate => 2-(2-Carboxy-4-methylthiazol-5-yl)ethyl phosphate. Reaction R09977. No gene is listed for this step.
Step 6: New starting compound: Aminoimidazole ribotide => 4-Amino-2-methyl-5-(phosphooxymethyl)pyrimidine. Aminoimidazole ribotide + S-Adenosyl-L-methionine <=> 4-Amino-2-methyl-5-(phosphooxymethyl)pyrimidine + 5'-Deoxyadenosine + L-Methionine + Formate + CO (R03472, EC 4.1.99.17). Catalysed by phosphomethylpyrimidine synthase: thiC (Mal15_07000).
Step 7: 4-Amino-2-methyl-5-(phosphooxymethyl)pyrimidine => 4-Amino-5-hydroxymethyl-2-methylpyrimidine diphosphate. ATP + 4-Amino-2-methyl-5-(phosphooxymethyl)pyrimidine <=> ADP + 4-Amino-5-hydroxymethyl-2-methylpyrimidine diphosphate (R04509, EC 2.7.4.7). Catalysed by hydroxymethylpyrimidine/phosphomethylpyrimidine kinase: thiD (Mal15_41940).
Step 8: 4-Amino-5-hydroxymethyl-2-methylpyrimidine diphosphate + 2-(2-Carboxy-4-methylthiazol-5-yl)ethyl phosphate => Thiamin monophosphate. 4-Amino-5-hydroxymethyl-2-methylpyrimidine diphosphate + 2-(2-Carboxy-4-methylthiazol-5-yl)ethyl phosphate <=> Thiamin monophosphate + Diphosphate + CO2 (R10712, EC 2.5.1.3). Catalysed by thiamine-phosphate pyrophosphorylase: thiE (Mal15_00470).
Step 9: Thiamin monophosphate => Thiamin diphosphate. ATP + Thiamin monophosphate <=> ADP + Thiamin diphosphate (R00617, EC 2.7.4.16). Catalysed by thiamine-monophosphate kinase: thiL (Mal15_13290).

Thiamine salvage pathway, HMP/HET => TMP (module M00899, partly present)
Step 1: 5-(2-Hydroxyethyl)-4-methylthiazole => 4-Methyl-5-(2-phosphooxyethyl)thiazole. Reaction R04448. No gene is listed for this step.
Step 2: New starting compound: 4-Amino-5-hydroxymethyl-2-methylpyrimidine => 4-Amino-2-methyl-5-(phosphooxymethyl)pyrimidine. ATP + 4-Amino-5-hydroxymethyl-2-methylpyrimidine <=> ADP + 4-Amino-2-methyl-5-(phosphooxymethyl)pyrimidine (R03471, EC 2.7.1.49). Catalysed by hydroxymethylpyrimidine/phosphomethylpyrimidine kinase: thiD.
Step 3: 4-Amino-2-methyl-5-(phosphooxymethyl)pyrimidine => 4-Amino-5-hydroxymethyl-2-methylpyrimidine diphosphate. Reaction R04509 (thiD), as in step 7 of module M00895.
Step 4: 4-Amino-5-hydroxymethyl-2-methylpyrimidine diphosphate + 4-Methyl-5-(2-phosphooxyethyl)thiazole => Thiamin monophosphate. 4-Amino-5-hydroxymethyl-2-methylpyrimidine diphosphate + 4-Methyl-5-(2-phosphooxyethyl)thiazole <=> Diphosphate + Thiamin monophosphate (R03223, EC 2.5.1.3). Catalysed by thiamine-phosphate pyrophosphorylase: thiE.

Further reactions
Thiamin monophosphate => Thiamine. Thiamin monophosphate + H2O <=> Thiamine + Orthophosphate (R02135, EC 3.1.3.100). Catalysed by ribosome biogenesis GTPase / thiamine phosphate phosphatase: rsgA_1 (Mal15_22820), rsgA_2 (Mal15_31330).
Thiamin diphosphate => Thiamin monophosphate. Thiamin diphosphate + H2O <=> Thiamin monophosphate + Orthophosphate (R00615, EC 3.6.1.-). Catalysed by ribosome biogenesis GTPase / thiamine phosphate phosphatase: rsgA_1, rsgA_2.
Thiamin diphosphate => Thiamin triphosphate. Thiamin diphosphate + ADP <=> Thiamin triphosphate + AMP (R11319, EC 2.7.4.3). Catalysed by adenylate kinase: adk_2 (Mal15_13550), adk_3 (Mal15_38730), adk_1 (Mal15_03300).
D-Glyceraldehyde 3-phosphate + Pyruvate => 1-Deoxy-D-xylulose 5-phosphate. Pyruvate + D-Glyceraldehyde 3-phosphate <=> 1-Deoxy-D-xylulose 5-phosphate + CO2 (R05636, EC 2.2.1.7). Catalysed by 1-deoxy-D-xylulose-5-phosphate synthase: dxs (Mal15_60400).
[Enzyme]-cysteine + L-Cysteine => [Enzyme]-S-sulfanylcysteine. [Enzyme]-cysteine + L-Cysteine <=> [Enzyme]-S-sulfanylcysteine + L-Alanine (R07460, EC 2.8.1.7). Catalysed by cysteine desulfurase: iscS_1 (Mal15_12620), nifS_1 (Mal15_57060), iscS_2 (Mal15_65020), nifS_2 (Mal15_70160).
